One subsystem of EMBL GEMs Halanaerobium saccharolyticum subsp saccharolyticum DSM 6643 type strain DSM 6643, a genome-scale metabolic model of Halanaerobium saccharolyticum subsp saccharolyticum DSM 6643 type strain DSM 6643: 3 reactions and 4 genes.
The model file names no subsystems; reactions are grouped by the subsystem or pathway that their identifiers have in BiGG, VMH, KEGG or MetaCyc, so a group may be only a fragment of its pathway.

1. L-alanine dehydrogenase, EC 1.4.1.1
   L-Alanine + H2O + NAD+ => H+ + NADH + Ammonium + Pyruvate  (cytosol)
   Genes: WP_005488248.1

2. Pyridoxal-5-phosphate synthase
   Glyceraldehyde 3-phosphate + L-Glutamine + Alpha-D-Ribose 5-phosphate => L-Glutamate + H+ + 3 H2O + Phosphate + Pyridoxal 5'-phosphate  (cytosol)
   Genes: WP_005489053.1 and WP_005489055.1

3. Ornithine transacetylase, EC 2.3.1.35
   N2-Acetyl-L-ornithine + L-Glutamate <=> N-Acetyl-L-glutamate + Ornithine  (cytosol)
   Genes: WP_005489979.1

Subsystem: Amino Acid Metabolism